Organism: Physcomitrium patens
Source: MapMan bin assignment (MapMan store resource 542)

Genes assigned to this bin (1):
- pp3c16_24250v3.1

MapMan bin: Cell wall organisation > Casparian strip formation > SCHENGEN (SGN) signal transduction chain > peptide sulfotransferase (SGN2)
Identifier: 21.10.1.2
Parent bin: Cell wall organisation > Casparian strip formation > SCHENGEN (SGN) signal transduction chain
